D-ribose degradation in Pseudomonas syringae pv. tomato str. DC3000

Class: Carbohydrate metabolism. Proteins placed by automatic annotation (unreviewed entries).

Sub-pathway: D-ribose 5-phosphate from beta-D-ribopyranose
Step 2 of 2: ribokinase (EC 2.7.1.15). Genes: rbsK (PSPTO_2371, Q883I6)
  D-ribose + ATP = D-ribose 5-phosphate + ADP + H(+) [RHEA:13697]
